Protein export - Ampullimonas aquatilis
KEGG pathway aaqa03060
Organism: Ampullimonas aquatilis (Prokaryotes > Bacteria > Betaproteobacteria > Ampullimonas)
Projected from a reference pathway through KEGG orthologs, so not all of it need apply to this organism.
Only part of this genome's gene assignments is listed here.
Class: Genetic Information Processing > Folding, sorting and degradation

Genes:
- ffs (ACMYR3_06930): signal recognition particle 4.5S RNA [K01983]
- secG (ACMYR3_12275): preprotein translocase subunit SecG [K03075]
- secY (ACMYR3_15345): preprotein translocase subunit SecY [K03076]
- ffh (ACMYR3_14460): signal recognition particle subunit SRP54 [K03106; EC 3.6.5.4]
